Organism: Rugamonas aquatica. Proteins placed by automatic annotation (unreviewed entries).

Other members. Genes: cobA (GEV02_07965, A0A6A7MZ96), cobA (GEV02_09120, A0A6A7MZX9), cobA (GEV02_27510, A0A6A7NAP7)

Pathway: siroheme biosynthesis (porphyrin-containing compound metabolism) in Rugamonas aquatica.
